Carbohydrate-active enzymes of one genome, by CAZy family (locus or protein name [GenBank protein]).
Glycoside Hydrolases (GH) in 429 proteins; GlycosylTransferases (GT) in 573 proteins; Polysaccharide Lyases (PL) in 21 proteins; Carbohydrate Esterases (CE) in 67 proteins; Auxiliary Activitys (AA) in 103 proteins; Carbohydrate-Binding Modules (CBM) in 124 proteins

GH1 (20): VitviT2T_025794 [WKA08032.1]; VitviT2T_007828 [WJZ88540.1]; VitviT2T_007825 [WJZ88537.1]; VitviT2T_006158 [WJZ86725.1]; VitviT2T_029600 [WKA12184.1]; VitviT2T_029599 [WKA12183.1]; VitviT2T_000060 (fragment) [WJZ80121.1]; VitviT2T_000061 [WJZ80122.1]; VitviT2T_029727 (fragment) [WKA12332.1]; VitviT2T_020656 [WKA02470.1]; VitviT2T_021752 [WKA03653.1]; VitviT2T_020646 [WKA02458.1]; VitviT2T_020642 (fragment) [WKA02454.1]; VitviT2T_020554 [WKA02354.1]; VitviT2T_020655 [WKA02469.1]; VitviT2T_020644 (fragment) [WKA02456.1]; VitviT2T_020643 (fragment) [WKA02455.1]; VitviT2T_020654 (fragment) [WKA02468.1]; VitviT2T_020645 (fragment) [WKA02457.1]; VitviT2T_020558 (fragment) [WKA02359.1]
GH1+GH1 (1): VitviT2T_009494 (fragment) [WJZ90344.1]
GH2 (2): VitviT2T_021024 [WKA02875.1]; VitviT2T_020245 [WKA02004.1]
GH3 (25): VitviT2T_003647 [WJZ84016.1]; VitviT2T_027184 [WKA09551.1]; VitviT2T_027185 [WKA09552.1]; VitviT2T_008640 [WJZ89419.1]; VitviT2T_010804 [WJZ91759.1]; VitviT2T_011507 [WJZ92517.1]; VitviT2T_006090 [WJZ86654.1]; VitviT2T_008639 [WJZ89418.1]; VitviT2T_006252 [WJZ86833.1]; VitviT2T_006253 [WJZ86834.1]; VitviT2T_011562 [WJZ92575.1]; VitviT2T_009593 [WJZ90450.1]; VitviT2T_008283 [WJZ89032.1]; VitviT2T_006251 [WJZ86832.1]; VitviT2T_001440 (fragment) [WJZ81605.1]; VitviT2T_000065 (fragment) [WJZ80128.1]; VitviT2T_000780 (fragment) [WJZ80912.1]; VitviT2T_015364 (fragment) [WJZ96706.1]; VitviT2T_018387 (fragment) [WJZ99988.1]; VitviT2T_019891 [WKA01620.1]; VitviT2T_018375 [WJZ99973.1]; VitviT2T_018366 (fragment) [WJZ99963.1]; VitviT2T_021498 [WKA03387.1]; VitviT2T_018343 [WJZ99938.1]; VitviT2T_021497 (fragment) [WKA03386.1]
GH5 (13): VitviT2T_005543 [WJZ86043.1]; VitviT2T_001727 (fragment) [WJZ81918.1]; VitviT2T_029569 [WKA12152.1]; VitviT2T_029214 [WKA11744.1]; VitviT2T_000592 [WJZ80693.1]; VitviT2T_029213 [WKA11743.1]; VitviT2T_001728 [WJZ81919.1]; VitviT2T_029215 (fragment) [WKA11745.1]; VitviT2T_001729 [WJZ81920.1]; VitviT2T_001730 [WJZ81921.1]; VitviT2T_001731 [WJZ81922.1]; VitviT2T_014706 [WJZ95975.1]; VitviT2T_017696 [WJZ99231.1]
GH5+GH5 (1): VitviT2T_029216 [WKA11746.1]
GH9 (21): VitviT2T_005889 (fragment) [WJZ86435.1]; VitviT2T_005657 [WJZ86171.1]; VitviT2T_005885 (fragment) [WJZ86430.1]; VitviT2T_004512 [WJZ84938.1]; VitviT2T_024737 (fragment) [WKA06857.1]; VitviT2T_027859 [WKA10280.1]; VitviT2T_027997 [WKA10426.1]; VitviT2T_024739 [WKA06859.1]; VitviT2T_010542 [WJZ91475.1]; VitviT2T_006954 (fragment) [WJZ87584.1]; VitviT2T_009532 [WJZ90385.1]; VitviT2T_009738 (fragment) [WJZ90607.1]; VitviT2T_010102 (fragment) [WJZ90989.1]; VitviT2T_001714 [WJZ81904.1]; VitviT2T_029895 [WKA12520.1]; VitviT2T_001897 [WJZ82107.1]; VitviT2T_002975 [WJZ83280.1]; VitviT2T_018906 [WKA00565.1]; VitviT2T_018981 [WKA00643.1]; VitviT2T_017824 [WJZ99374.1]; VitviT2T_018982 [WKA00644.1]
GH9+CBM49 (2): VitviT2T_000171 [WJZ80237.1]; VitviT2T_001794 [WJZ81996.1]
GH10 (1): VitviT2T_003105 [WJZ83420.1]
GH13 (5): VitviT2T_003515 [WJZ83870.1]; VitviT2T_003514 [WJZ83869.1]; VitviT2T_026957 [WKA09295.1]; VitviT2T_029884 [WKA12509.1]; VitviT2T_022081 [WKA04015.1]
GH14 (10): VitviT2T_023904 [WKA05975.1]; VitviT2T_006854 [WJZ87478.1]; VitviT2T_006857 [WJZ87481.1]; VitviT2T_006378 [WJZ86967.1]; VitviT2T_001846 [WJZ82053.1]; VitviT2T_002869 [WJZ83163.1]; VitviT2T_002347 [WJZ82603.1]; VitviT2T_030002 [WKA12636.1]; VitviT2T_017952 [WJZ99514.1]; VitviT2T_021381 (fragment) [WKA03260.1]
GH16 (29): VitviT2T_003763 [WJZ84143.1]; VitviT2T_022817 (fragment) [WKA04812.1]; VitviT2T_026778 [WKA09100.1]; VitviT2T_024954 (fragment) [WKA07089.1]; VitviT2T_023595 [WKA05640.1]; VitviT2T_023679 [WKA05731.1]; VitviT2T_007209 [WJZ87860.1]; VitviT2T_008954 [WJZ89761.1]; VitviT2T_010834 [WJZ91789.1]; VitviT2T_010234 [WJZ91133.1]; VitviT2T_007226 [WJZ87878.1]; VitviT2T_010359 [WJZ91271.1]; VitviT2T_007220 [WJZ87872.1]; VitviT2T_009874 (fragment) [WJZ90749.1]; VitviT2T_007210 [WJZ87861.1]; VitviT2T_001658 [WJZ81842.1]; VitviT2T_000758 [WJZ80887.1]; VitviT2T_002515 [WJZ82787.1]; VitviT2T_028892 (fragment) [WKA11390.1]; VitviT2T_000520 [WJZ80614.1]; VitviT2T_012697 [WJZ93783.1]; VitviT2T_015321 [WJZ96658.1]; VitviT2T_014540 [WJZ95800.1]; VitviT2T_016489 [WJZ97920.1]; VitviT2T_015317 [WJZ96653.1]; VitviT2T_017420 (fragment) [WJZ98931.1]; VitviT2T_020883 [WKA02728.1]; VitviT2T_017982 [WJZ99547.1]; VitviT2T_017353 [WJZ98854.1]
GH16+GH16 (1): VitviT2T_017354 (fragment) [WJZ98856.1]
GH17 (19): VitviT2T_004043 (fragment) [WJZ84439.1]; VitviT2T_024335 (fragment) [WKA06438.1]; VitviT2T_027140 (fragment) [WKA09501.1]; VitviT2T_007245 (fragment) [WJZ87898.1]; VitviT2T_009094 [WJZ89911.1]; VitviT2T_008907 [WJZ89709.1]; VitviT2T_008906 [WJZ89708.1]; VitviT2T_006103 [WJZ86667.1]; VitviT2T_001909 [WJZ82119.1]; VitviT2T_000706 [WJZ80822.1]; VitviT2T_002450 [WJZ82716.1]; VitviT2T_012792 [WJZ93890.1]; VitviT2T_012793 [WJZ93891.1]; VitviT2T_015436 [WJZ96788.1]; VitviT2T_016275 (fragment) [WJZ97693.1]; VitviT2T_016690 [WJZ98139.1]; VitviT2T_016276 (fragment) [WJZ97694.1]; VitviT2T_019354 [WKA01051.1]; VitviT2T_018717 (fragment) [WKA00357.1]
GH17+CBM43 (21): VitviT2T_003359 [WJZ83700.1]; VitviT2T_026893 [WKA09225.1]; VitviT2T_025530 [WKA07747.1]; VitviT2T_027722 [WKA10130.1]; VitviT2T_011134 [WJZ92115.1]; VitviT2T_008155 [WJZ88893.1]; VitviT2T_010378 [WJZ91291.1]; VitviT2T_007745 [WJZ88447.1]; VitviT2T_029896 [WKA12521.1]; VitviT2T_000459 [WJZ80549.1]; VitviT2T_014731 [WJZ96002.1]; VitviT2T_014607 [WJZ95869.1]; VitviT2T_016202 [WJZ97612.1]; VitviT2T_016574 [WJZ98016.1]; VitviT2T_014023 [WJZ95239.1]; VitviT2T_012917 [WJZ94022.1]; VitviT2T_016442 [WJZ97871.1]; VitviT2T_019234 [WKA00918.1]; VitviT2T_018146 [WJZ99727.1]; VitviT2T_017830 [WJZ99381.1]; VitviT2T_021614 [WKA03510.1]
GH18 (22): VitviT2T_005930 [WJZ86480.1]; VitviT2T_025254 [WKA07426.1]; VitviT2T_025253 [WKA07425.1]; VitviT2T_023822 (fragment) [WKA05886.1]; VitviT2T_023826 [WKA05890.1]; VitviT2T_023815 [WKA05879.1]; VitviT2T_023814 [WKA05878.1]; VitviT2T_023816 [WKA05880.1]; VitviT2T_023825 [WKA05889.1]; VitviT2T_008050 [WJZ88778.1]; VitviT2T_008057 [WJZ88785.1]; VitviT2T_008060 (fragment) [WJZ88788.1]; VitviT2T_008058 [WJZ88786.1]; VitviT2T_008059 [WJZ88787.1]; VitviT2T_016823 [WJZ98287.1]; VitviT2T_016819 [WJZ98282.1]; VitviT2T_016820 (fragment) [WJZ98284.1]; VitviT2T_016818 (fragment) [WJZ98281.1]; VitviT2T_016817 [WJZ98280.1]; VitviT2T_016816 [WJZ98279.1]; VitviT2T_016822 (fragment) [WJZ98286.1]; VitviT2T_022401 [WKA04353.1]
GH18+GH18 (1): VitviT2T_023824 [WKA05888.1]
GH19 (5): VitviT2T_005778 (fragment) [WJZ86310.1]; VitviT2T_009710 [WJZ90576.1]; VitviT2T_007570 [WJZ88251.1]; VitviT2T_007305 [WJZ87963.1]; VitviT2T_006092 [WJZ86656.1]
GH20 (3): VitviT2T_010543 [WJZ91476.1]; VitviT2T_019167 [WKA00848.1]; VitviT2T_020714 [WKA02539.1]
GH27 (6): VitviT2T_000607 [WJZ80709.1]; VitviT2T_015033 [WJZ96339.1]; VitviT2T_016179 [WJZ97588.1]; VitviT2T_016181 [WJZ97590.1]; VitviT2T_016182 [WJZ97591.1]; VitviT2T_019069 [WKA00735.1]
GH28 (55): VitviT2T_005948 [WJZ86498.1]; VitviT2T_003283 [WJZ83615.1]; VitviT2T_026090 [WKA08360.1]; VitviT2T_026089 (fragment) [WKA08359.1]; VitviT2T_025139 [WKA07295.1]; VitviT2T_025140 [WKA07296.1]; VitviT2T_006061 (fragment) [WJZ86620.1]; VitviT2T_006046 (fragment) [WJZ86604.1]; VitviT2T_009665 [WJZ90528.1]; VitviT2T_006047 (fragment) [WJZ86605.1]; VitviT2T_009534 (fragment) [WJZ90387.1]; VitviT2T_009549 [WJZ90403.1]; VitviT2T_009713 [WJZ90580.1]; VitviT2T_010545 [WJZ91478.1]; VitviT2T_006246 [WJZ86825.1]; VitviT2T_007638 [WJZ88329.1]; VitviT2T_006226 (fragment) [WJZ86804.1]; VitviT2T_007639 [WJZ88330.1]; VitviT2T_010546 [WJZ91479.1]; VitviT2T_006060 (fragment) [WJZ86618.1]; VitviT2T_001699 [WJZ81888.1]; VitviT2T_000668 [WJZ80780.1]; VitviT2T_000028 [WJZ80086.1]; VitviT2T_030633 (fragment) [WKA13323.1]; VitviT2T_000691 [WJZ80805.1]; VitviT2T_001787 [WJZ81989.1]; VitviT2T_030441 (fragment) [WKA13108.1]; VitviT2T_002332 [WJZ82587.1]; VitviT2T_000692 [WJZ80806.1]; VitviT2T_030631 (fragment) [WKA13321.1]; VitviT2T_030636 (fragment) [WKA13327.1]; VitviT2T_029940 [WKA12565.1]; VitviT2T_012934 [WJZ94040.1]; VitviT2T_013626 [WJZ94798.1]; VitviT2T_016246 [WJZ97658.1]; VitviT2T_013603 [WJZ94774.1]; VitviT2T_013675 (fragment) [WJZ94850.1]; VitviT2T_012943 [WJZ94050.1]; VitviT2T_012976 [WJZ94085.1]; VitviT2T_013947 (fragment) [WJZ95157.1]; VitviT2T_013629 (fragment) [WJZ94801.1]; VitviT2T_013992 [WJZ95204.1]; VitviT2T_013970 (fragment) [WJZ95181.1]; VitviT2T_013630 (fragment) [WJZ94802.1]; VitviT2T_012933 [WJZ94039.1]; VitviT2T_018075 [WJZ99651.1]; VitviT2T_020316 (fragment) [WKA02085.1]; VitviT2T_020790 [WKA02626.1]; VitviT2T_017496 [WJZ99016.1]; VitviT2T_018078 [WJZ99654.1]; VitviT2T_018079 (fragment) [WJZ99656.1]; VitviT2T_017498 [WJZ99018.1]; VitviT2T_022435 [WKA04391.1]; VitviT2T_017499 [WJZ99019.1]; VitviT2T_018080 (fragment) [WJZ99657.1]
GH28+GH28 (2): VitviT2T_013628 (fragment) [WJZ94800.1]; VitviT2T_018081 [WJZ99658.1]
GH28+GH28+GH28+GH28 (1): VitviT2T_020576 (fragment) [WKA02381.1]
GH29 (3): VitviT2T_024888 [WKA07018.1]; VitviT2T_024889 [WKA07019.1]; VitviT2T_008947 [WJZ89752.1]
GH31 (8): VitviT2T_024018 [WKA06100.1]; VitviT2T_007133 [WJZ87781.1]; VitviT2T_002839 (fragment) [WJZ83132.1]; VitviT2T_002830 [WJZ83123.1]; VitviT2T_000272 [WJZ80342.1]; VitviT2T_002840 (fragment) [WJZ83133.1]; VitviT2T_012710 [WJZ93799.1]; VitviT2T_015706 [WJZ97072.1]
GH32 (6): VitviT2T_024732 [WKA06852.1]; VitviT2T_008468 (fragment) [WJZ89239.1]; VitviT2T_010388 (fragment) [WJZ91302.1]; VitviT2T_002171 [WJZ82407.1]; VitviT2T_013255 [WJZ94388.1]; VitviT2T_012511 [WJZ93583.1]
GH32+GH32 (1): VitviT2T_004435 [WJZ84857.1]
GH33 (1): VitviT2T_010526 [WJZ91459.1]
GH35 (24): VitviT2T_003119 [WJZ83434.1]; VitviT2T_005708 (fragment) [WJZ86229.1]; VitviT2T_005599 [WJZ86107.1]; VitviT2T_005340 (fragment) [WJZ85823.1]; VitviT2T_027055 [WKA09405.1]; VitviT2T_024539 (fragment) [WKA06646.1]; VitviT2T_027054 [WKA09403.1]; VitviT2T_024553 (fragment) [WKA06660.1]; VitviT2T_024554 (fragment) [WKA06662.1]; VitviT2T_027787 [WKA10204.1]; VitviT2T_011210 [WJZ92198.1]; VitviT2T_007978 [WJZ88701.1]; VitviT2T_011200 [WJZ92188.1]; VitviT2T_011189 (fragment) [WJZ92174.1]; VitviT2T_007013 (fragment) [WJZ87646.1]; VitviT2T_007081 [WJZ87718.1]; VitviT2T_002945 [WJZ83246.1]; VitviT2T_013252 [WJZ94384.1]; VitviT2T_016371 [WJZ97792.1]; VitviT2T_012629 [WJZ93708.1]; VitviT2T_013238 [WJZ94369.1]; VitviT2T_016242 [WJZ97653.1]; VitviT2T_015009 [WJZ96314.1]; VitviT2T_015897 (fragment) [WJZ97280.1]
GH36 (9): VitviT2T_026496 [WKA08807.1]; VitviT2T_026426 [WKA08729.1]; VitviT2T_009626 [WJZ90485.1]; VitviT2T_006132 [WJZ86698.1]; VitviT2T_030078 [WKA12719.1]; VitviT2T_014813 [WJZ96092.1]; VitviT2T_016710 [WJZ98162.1]; VitviT2T_012974 [WJZ94083.1]; VitviT2T_022416 [WKA04368.1]
GH37 (1): VitviT2T_001854 [WJZ82061.1]
GH38 (5): VitviT2T_005693 [WJZ86210.1]; VitviT2T_025833 [WKA08080.1]; VitviT2T_025595 [WKA07819.1]; VitviT2T_022549 [WKA04518.1]; VitviT2T_022132 [WKA04069.1]
GH43 (1): VitviT2T_010886 [WJZ91844.1]
GH47 (7): VitviT2T_026310 [WKA08602.1]; VitviT2T_006616 [WJZ87216.1]; VitviT2T_014349 (fragment) [WJZ95589.1]; VitviT2T_014369 [WJZ95613.1]; VitviT2T_015391 [WJZ96738.1]; VitviT2T_017160 (fragment) [WJZ98649.1]; VitviT2T_017252 [WJZ98743.1]
GH51 (1): VitviT2T_011958 [WJZ92992.1]
GH63 (1): VitviT2T_001487 [WJZ81657.1]
GH77 (1): VitviT2T_011111 [WJZ92090.1]
GH79 (2): VitviT2T_026223 [WKA08507.1]; VitviT2T_000066 [WJZ80129.1]
GH79+GH79 (1): VitviT2T_004892 [WJZ85352.1]
GH81 (2): VitviT2T_021956 (fragment) [WKA03874.1]; VitviT2T_021955 [WKA03873.1]
GH85 (1): VitviT2T_019023 [WKA00687.1]
GH89 (2): VitviT2T_026302 [WKA08594.1]; VitviT2T_020539 [WKA02337.1]
GH95 (1): VitviT2T_003599 [WJZ83962.1]
GH100 (10): VitviT2T_027376 (fragment) [WKA09756.1]; VitviT2T_023714 [WKA05769.1]; VitviT2T_027881 [WKA10305.1]; VitviT2T_008725 (fragment) [WJZ89508.1]; VitviT2T_008724 [WJZ89507.1]; VitviT2T_006160 [WJZ86727.1]; VitviT2T_009040 [WJZ89852.1]; VitviT2T_028541 [WKA11004.1]; VitviT2T_019620 [WKA01335.1]; VitviT2T_020812 [WKA02651.1]
GH116 (3): VitviT2T_006924 [WJZ87554.1]; VitviT2T_029095 [WKA11614.1]; VitviT2T_018816 [WKA00464.1]
GH123 (1): VitviT2T_027706 [WKA10114.1]
GH146 (2): VitviT2T_007846 [WJZ88563.1]; VitviT2T_007859 [WJZ88577.1]
GH152 (35): VitviT2T_003103 [WJZ83418.1]; VitviT2T_005683 [WJZ86199.1]; VitviT2T_005836 (fragment) [WJZ86376.1]; VitviT2T_003104 [WJZ83419.1]; VitviT2T_005682 [WJZ86198.1]; VitviT2T_023425 [WKA05460.1]; VitviT2T_025455 [WKA07661.1]; VitviT2T_023430 (fragment) [WKA05466.1]; VitviT2T_027123 [WKA09482.1]; VitviT2T_027896 [WKA10321.1]; VitviT2T_023436 (fragment) [WKA05472.1]; VitviT2T_023422 (fragment) [WKA05455.1]; VitviT2T_025777 [WKA08013.1]; VitviT2T_023434 (fragment) [WKA05470.1]; VitviT2T_027897 [WKA10322.1]; VitviT2T_027682 [WKA10087.1]; VitviT2T_008122 [WJZ88859.1]; VitviT2T_002051 [WJZ82281.1]; VitviT2T_030625 (fragment) [WKA13311.1]; VitviT2T_002050 [WJZ82280.1]; VitviT2T_002049 [WJZ82279.1]; VitviT2T_000436 (fragment) [WJZ80524.1]; VitviT2T_002053 [WJZ82283.1]; VitviT2T_002056 [WJZ82286.1]; VitviT2T_002055 [WJZ82285.1]; VitviT2T_002057 [WJZ82287.1]; VitviT2T_002054 [WJZ82284.1]; VitviT2T_012664 [WJZ93747.1]; VitviT2T_012298 [WJZ93351.1]; VitviT2T_012665 [WJZ93748.1]; VitviT2T_022523 [WKA04489.1]; VitviT2T_020624 (fragment) [WKA02434.1]; VitviT2T_020625 [WKA02435.1]; VitviT2T_018591 [WKA00208.1]; VitviT2T_019279 [WKA00966.1]
GH188 (1): VitviT2T_002232 [WJZ82474.1]
GHnc (4): VitviT2T_023785 [WKA05847.1]; VitviT2T_030561 [WKA13237.1]; VitviT2T_013618 [WJZ94789.1]; VitviT2T_012663 (fragment) [WJZ93746.1]
GHnc+CBM43 (1): VitviT2T_010901 (fragment) [WJZ91861.1]
GT1 (204): VitviT2T_003546 [WJZ83903.1]; VitviT2T_005471 [WJZ85965.1]; VitviT2T_004221 [WJZ84624.1]; VitviT2T_003545 [WJZ83902.1]; VitviT2T_005959 [WJZ86511.1]; VitviT2T_005347 [WJZ85830.1]; VitviT2T_005465 [WJZ85959.1]; VitviT2T_004286 [WJZ84693.1]; VitviT2T_004282 (fragment) [WJZ84689.1]; VitviT2T_005960 [WJZ86512.1]; VitviT2T_003575 [WJZ83934.1]; VitviT2T_004220 (fragment) [WJZ84622.1]; VitviT2T_003581 [WJZ83940.1]; VitviT2T_004308 (fragment) [WJZ84715.1]; VitviT2T_003567 [WJZ83925.1]; VitviT2T_004180 (fragment) [WJZ84580.1]; VitviT2T_004284 [WJZ84691.1]; VitviT2T_004279 [WJZ84686.1]; VitviT2T_003573 [WJZ83932.1]; VitviT2T_004309 [WJZ84716.1]; VitviT2T_004307 (fragment) [WJZ84714.1]; VitviT2T_004167 [WJZ84567.1]; VitviT2T_004183 [WJZ84583.1]; VitviT2T_026245 [WKA08529.1]; VitviT2T_026236 (fragment) [WKA08520.1]; VitviT2T_027227 [WKA09598.1]; VitviT2T_026343 (fragment) [WKA08638.1]; VitviT2T_026249 [WKA08534.1]; VitviT2T_023793 [WKA05856.1]; VitviT2T_026313 [WKA08606.1]; VitviT2T_027692 [WKA10099.1]; VitviT2T_026344 (fragment) [WKA08639.1]; VitviT2T_026237 (fragment) [WKA08521.1]; VitviT2T_024144 [WKA06232.1]; VitviT2T_023850 [WKA05917.1]; VitviT2T_024574 [WKA06684.1]; VitviT2T_027526 [WKA09916.1]; VitviT2T_027229 (fragment) [WKA09601.1]; VitviT2T_027228 [WKA09599.1]; VitviT2T_026239 [WKA08523.1]; VitviT2T_025202 [WKA07364.1]; VitviT2T_023852 (fragment) [WKA05919.1]; VitviT2T_026248 [WKA08533.1]; VitviT2T_026240 [WKA08524.1]; VitviT2T_025996 [WKA08258.1]; VitviT2T_027220 (fragment) [WKA09591.1]; VitviT2T_023361 [WKA05391.1]; VitviT2T_026246 [WKA08530.1]; VitviT2T_027230 [WKA09602.1]; VitviT2T_025995 [WKA08257.1]; VitviT2T_023848 (fragment) [WKA05915.1]; VitviT2T_024567 [WKA06677.1]; VitviT2T_026235 [WKA08519.1]; VitviT2T_025201 [WKA07362.1]; VitviT2T_023851 [WKA05918.1]; VitviT2T_027224 [WKA09595.1]; VitviT2T_023849 [WKA05916.1]; VitviT2T_025069 [WKA07217.1]; VitviT2T_024867 [WKA06996.1]; VitviT2T_025198 [WKA07358.1]; VitviT2T_007623 (fragment) [WJZ88310.1]; VitviT2T_007492 [WJZ88163.1]; VitviT2T_010687 [WJZ91633.1]; VitviT2T_007237 [WJZ87889.1]; VitviT2T_010688 [WJZ91634.1]; VitviT2T_007218 [WJZ87869.1]; VitviT2T_008783 [WJZ89573.1]; VitviT2T_007299 (fragment) [WJZ87956.1]; VitviT2T_007845 [WJZ88562.1]; VitviT2T_007219 (fragment) [WJZ87871.1]; VitviT2T_007236 [WJZ87888.1]; VitviT2T_007621 [WJZ88307.1]; VitviT2T_010765 [WJZ91718.1]; VitviT2T_007298 [WJZ87955.1]; VitviT2T_010469 (fragment) [WJZ91393.1]; VitviT2T_008249 [WJZ88998.1]; VitviT2T_008935 [WJZ89739.1]; VitviT2T_010468 [WJZ91391.1]; VitviT2T_010541 [WJZ91474.1]; VitviT2T_007624 (fragment) [WJZ88311.1]; VitviT2T_010766 [WJZ91719.1]; VitviT2T_007227 [WJZ87879.1]; VitviT2T_010467 [WJZ91390.1]; VitviT2T_007225 (fragment) [WJZ87877.1]; VitviT2T_007217 [WJZ87868.1]; VitviT2T_008738 [WJZ89522.1]; VitviT2T_009986 [WJZ90870.1]; VitviT2T_007498 [WJZ88170.1]; VitviT2T_007222 (fragment) [WJZ87874.1]; VitviT2T_008389 (fragment) [WJZ89149.1]; VitviT2T_007213 (fragment) [WJZ87864.1]; VitviT2T_009032 (fragment) [WJZ89842.1]; VitviT2T_007215 (fragment) [WJZ87866.1]; VitviT2T_007617 (fragment) [WJZ88302.1]; VitviT2T_010764 (fragment) [WJZ91717.1]; VitviT2T_008740 [WJZ89524.1]; VitviT2T_007223 (fragment) [WJZ87875.1]; VitviT2T_007212 [WJZ87863.1]; VitviT2T_007622 (fragment) [WJZ88309.1]; VitviT2T_007239 [WJZ87891.1]; VitviT2T_007847 [WJZ88564.1]; VitviT2T_010685 [WJZ91630.1]; VitviT2T_010768 [WJZ91721.1]; VitviT2T_008306 [WJZ89057.1]; VitviT2T_007848 [WJZ88565.1]; VitviT2T_007625 (fragment) [WJZ88312.1]; VitviT2T_007230 [WJZ87882.1]; VitviT2T_010686 [WJZ91632.1]; VitviT2T_009739 (fragment) [WJZ90608.1]; VitviT2T_007233 (fragment) [WJZ87885.1]; VitviT2T_029489 [WKA12061.1]; VitviT2T_002574 (fragment) [WJZ82850.1]; VitviT2T_028891 [WKA11389.1]; VitviT2T_029490 (fragment) [WKA12062.1]; VitviT2T_028910 (fragment) [WKA11409.1]; VitviT2T_000796 [WJZ80928.1]; VitviT2T_002470 (fragment) [WJZ82737.1]; VitviT2T_028905 (fragment) [WKA11404.1]; VitviT2T_001178 [WJZ81330.1]; VitviT2T_028913 [WKA11413.1]; VitviT2T_029501 (fragment) [WKA12074.1]; VitviT2T_028904 [WKA11403.1]; VitviT2T_029491 [WKA12063.1]; VitviT2T_028901 [WKA11400.1]; VitviT2T_002693 [WJZ82975.1]; VitviT2T_029499 [WKA12072.1]; VitviT2T_029502 [WKA12075.1]; VitviT2T_028889 (fragment) [WKA11387.1]; VitviT2T_002684 [WJZ82963.1]; VitviT2T_028900 [WKA11399.1]; VitviT2T_028486 [WKA10945.1]; VitviT2T_030752 [WKA13455.1]; VitviT2T_028895 [WKA11393.1]; VitviT2T_030751 [WKA13454.1]; VitviT2T_029498 (fragment) [WKA12071.1]; VitviT2T_028894 [WKA11392.1]; VitviT2T_029497 [WKA12070.1]; VitviT2T_028907 [WKA11406.1]; VitviT2T_030754 (fragment) [WKA13457.1]; VitviT2T_028906 [WKA11405.1]; VitviT2T_028896 [WKA11395.1]; VitviT2T_029496 (fragment) [WKA12069.1]; VitviT2T_030755 (fragment) [WKA13458.1]; VitviT2T_002690 [WJZ82971.1]; VitviT2T_029495 [WKA12067.1]; VitviT2T_028908 [WKA11407.1]; VitviT2T_028899 [WKA11398.1]; VitviT2T_001779 [WJZ81978.1]; VitviT2T_028911 [WKA11411.1]; VitviT2T_015357 (fragment) [WJZ96698.1]
GT1 (204): VitviT2T_014299 [WJZ95533.1]; VitviT2T_012658 [WJZ93740.1]; VitviT2T_013627 (fragment) [WJZ94799.1]; VitviT2T_016338 (fragment) [WJZ97758.1]; VitviT2T_012660 [WJZ93743.1]; VitviT2T_012659 [WJZ93741.1]; VitviT2T_014297 [WJZ95531.1]; VitviT2T_012656 [WJZ93738.1]; VitviT2T_012061 [WJZ93099.1]; VitviT2T_012657 (fragment) [WJZ93739.1]; VitviT2T_012712 [WJZ93802.1]; VitviT2T_016336 (fragment) [WJZ97756.1]; VitviT2T_012065 [WJZ93103.1]; VitviT2T_016337 [WJZ97757.1]; VitviT2T_022084 (fragment) [WKA04018.1]; VitviT2T_021801 [WKA03706.1]; VitviT2T_017375 [WJZ98882.1]; VitviT2T_019339 [WKA01033.1]; VitviT2T_022474 [WKA04434.1]; VitviT2T_021055 [WKA02908.1]; VitviT2T_018514 (fragment) [WKA00124.1]; VitviT2T_018484 [WKA00094.1]; VitviT2T_020062 [WKA01801.1]; VitviT2T_018493 (fragment) [WKA00103.1]; VitviT2T_018515 (fragment) [WKA00125.1]; VitviT2T_019333 [WKA01026.1]; VitviT2T_019610 [WKA01325.1]; VitviT2T_017372 [WJZ98878.1]; VitviT2T_021802 [WKA03708.1]; VitviT2T_018516 [WKA00126.1]; VitviT2T_018503 (fragment) [WKA00113.1]; VitviT2T_018482 [WKA00092.1]; VitviT2T_018495 (fragment) [WKA00105.1]; VitviT2T_017370 [WJZ98875.1]; VitviT2T_019342 [WKA01036.1]; VitviT2T_018509 [WKA00119.1]; VitviT2T_018506 [WKA00116.1]; VitviT2T_022475 [WKA04435.1]; VitviT2T_018499 [WKA00109.1]; VitviT2T_019337 [WKA01030.1]; VitviT2T_019341 [WKA01035.1]; VitviT2T_018480 [WKA00090.1]; VitviT2T_018511 (fragment) [WKA00121.1]; VitviT2T_019336 (fragment) [WKA01029.1]; VitviT2T_018581 [WKA00198.1]; VitviT2T_018510 (fragment) [WKA00120.1]; VitviT2T_018486 [WKA00096.1]; VitviT2T_019340 (fragment) [WKA01034.1]; VitviT2T_018582 [WKA00199.1]; VitviT2T_018483 [WKA00093.1]; VitviT2T_018498 (fragment) [WKA00108.1]; VitviT2T_022083 (fragment) [WKA04017.1]; VitviT2T_018496 (fragment) [WKA00106.1]; VitviT2T_019334 (fragment) [WKA01027.1]
GT1+GT1 (4): VitviT2T_025193 (fragment) [WKA07352.1]; VitviT2T_025195 (fragment) [WKA07355.1]; VitviT2T_010767 (fragment) [WJZ91720.1]; VitviT2T_013026 [WJZ94143.1]
GT1+GT1+GT1 (2): VitviT2T_007626 (fragment) [WJZ88313.1]; VitviT2T_008387 (fragment) [WJZ89146.1]
GT2 (48): VitviT2T_005020 [WJZ85488.1]; VitviT2T_005884 (fragment) [WJZ86428.1]; VitviT2T_003291 [WJZ83624.1]; VitviT2T_004784 [WJZ85238.1]; VitviT2T_005890 (fragment) [WJZ86436.1]; VitviT2T_003304 [WJZ83638.1]; VitviT2T_022763 (fragment) [WKA04756.1]; VitviT2T_027407 [WKA09787.1]; VitviT2T_026838 [WKA09164.1]; VitviT2T_026931 [WKA09267.1]; VitviT2T_024124 [WKA06211.1]; VitviT2T_010428 [WJZ91347.1]; VitviT2T_009869 [WJZ90744.1]; VitviT2T_006656 [WJZ87260.1]; VitviT2T_009702 [WJZ90567.1]; VitviT2T_006652 [WJZ87256.1]; VitviT2T_009015 [WJZ89825.1]; VitviT2T_009561 [WJZ90417.1]; VitviT2T_011160 [WJZ92144.1]; VitviT2T_008754 (fragment) [WJZ89542.1]; VitviT2T_001833 [WJZ82038.1]; VitviT2T_030021 [WKA12656.1]; VitviT2T_028478 [WKA10935.1]; VitviT2T_001834 (fragment) [WJZ82040.1]; VitviT2T_001832 [WJZ82036.1]; VitviT2T_002514 [WJZ82786.1]; VitviT2T_030146 (fragment) [WKA12792.1]; VitviT2T_001835 [WJZ82041.1]; VitviT2T_014293 [WJZ95526.1]; VitviT2T_012045 [WJZ93083.1]; VitviT2T_015236 [WJZ96562.1]; VitviT2T_014778 [WJZ96055.1]; VitviT2T_016900 [WJZ98372.1]; VitviT2T_012603 [WJZ93682.1]; VitviT2T_014779 (fragment) [WJZ96056.1]; VitviT2T_012981 [WJZ94090.1]; VitviT2T_017796 (fragment) [WJZ99345.1]; VitviT2T_020589 (fragment) [WKA02397.1]; VitviT2T_019236 [WKA00920.1]; VitviT2T_017799 (fragment) [WJZ99348.1]; VitviT2T_021290 [WKA03164.1]; VitviT2T_017801 [WJZ99351.1]; VitviT2T_021913 (fragment) [WKA03828.1]; VitviT2T_022495 [WKA04460.1]; VitviT2T_019589 [WKA01303.1]; VitviT2T_017798 [WJZ99347.1]; VitviT2T_017795 [WJZ99344.1]; VitviT2T_017797 (fragment) [WJZ99346.1]

Name of this entry: Vitis vinifera (part 1 of 2).